Propanoate degradation in Orrella dioscoreae

Class: Organic acid metabolism. Proteins placed by automatic annotation (unreviewed entries).

Member: aconitate hydratase (EC 4.2.1.3); 2-methylcitrate dehydratase (EC 4.2.1.79). Genes: ODI_R2889 (A0A1C3K061)
  citrate = D-threo-isocitrate [RHEA:10336]
  (2S,3S)-2-methylcitrate = 2-methyl-cis-aconitate + H2O [RHEA:17725]
Member: aconitate hydratase (EC 4.2.1.3); 2-methylisocitrate dehydratase (EC 4.2.1.99). Genes: ODI_R2894 (A0A1C3K0I4)
  citrate = D-threo-isocitrate [RHEA:10336]
  (2S,3R)-3-hydroxybutane-1,2,3-tricarboxylate = 2-methyl-cis-aconitate + H2O [RHEA:17941]
Member: methylisocitrate lyase (EC 4.1.3.30). Genes: prpB (ODI_R2887, A0A1C3K057)
  (2S,3R)-3-hydroxybutane-1,2,3-tricarboxylate = pyruvate + succinate [RHEA:16809]
